L-methionine biosynthesis via salvage pathway in Runella defluvii

Class: Amino-acid biosynthesis. Proteins placed by automatic annotation (unreviewed entries).

Other members. Genes: FHS57_005246 (A0A7W5ZQH2)
